Lipoprotein biosynthesis (signal peptide cleavage) in Epidermidibacterium keratini

Class: Protein modification. Proteins placed by automatic annotation (unreviewed entries).

Other members. Genes: lspA (EK0264_16565, A0A7L4YR66), lspA (EK0264_02700, A0A7L4YSL0), lspA (EK0264_01705, A0A7L4YTH1)
